L-valine biosynthesis in Pistricoccus aurantiacus

Class: Amino-acid biosynthesis. Proteins placed by automatic annotation (unreviewed entries).

Sub-pathway: L-valine from pyruvate
Step 1 of 4: acetolactate synthase (EC 2.2.1.6). Genes: FGL86_07005 (A0A5B8SP45), ilvN (FGL86_07010, A0A5B8SVS9)
  2 pyruvate + H(+) = (2S)-2-acetolactate + CO2 [RHEA:25249]
Step 2 of 4: ketol-acid reductoisomerase (NADP(+)) (EC 1.1.1.86); ketol-acid reductoisomerase [NAD(P)(+)] (EC 1.1.1.383). Genes: ilvC (FGL86_07020, A0A5B8SNV9)
  (2R)-2,3-dihydroxy-3-methylbutanoate + NADP(+) = (2S)-2-acetolactate + NADPH + H(+) [RHEA:22068]
  (2R,3R)-2,3-dihydroxy-3-methylpentanoate + NADP(+) = (S)-2-ethyl-2-hydroxy-3-oxobutanoate + NADPH + H(+) [RHEA:13493]
Step 3 of 4: dihydroxy-acid dehydratase (EC 4.2.1.9). Genes: ilvD (FGL86_00490, A0A5B8SRC4)
  (2R)-2,3-dihydroxy-3-methylbutanoate = 3-methyl-2-oxobutanoate + H2O [RHEA:24809]
  (2R,3R)-2,3-dihydroxy-3-methylpentanoate = (S)-3-methyl-2-oxopentanoate + H2O [RHEA:27694]
Step 3 of 4: dihydroxy-acid dehydratase (EC 4.2.1.9). Genes: ilvD (FGL86_08955, A0A5B8SVX9)
  (2R,3R)-2,3-dihydroxy-3-methylpentanoate = (S)-3-methyl-2-oxopentanoate + H2O [RHEA:27694]
  (2R)-2,3-dihydroxy-3-methylbutanoate = 3-methyl-2-oxobutanoate + H2O [RHEA:24809]
Step 4 of 4: branched-chain-amino-acid transaminase (EC 2.6.1.42). Genes: ilvE (FGL86_07440, A0A5B8SP71)
  L-leucine + 2-oxoglutarate = 4-methyl-2-oxopentanoate + L-glutamate [RHEA:18321]
  L-valine + 2-oxoglutarate = 3-methyl-2-oxobutanoate + L-glutamate [RHEA:24813]
  L-isoleucine + 2-oxoglutarate = (S)-3-methyl-2-oxopentanoate + L-glutamate [RHEA:24801]
